Cyanoamino acid metabolism - Legionella pneumophila Corby
KEGG pathway lpc00460
Organism: Legionella pneumophila Corby (Prokaryotes > Bacteria > other Gammaproteobacteria > Legionella)
The steps and any description are KEGG's general ones. This genome's genes are matched to them by orthology.
Class: Metabolism > Metabolism of other amino acids

## Reactions
* L-Asparagine => L-Aspartate. L-Asparagine + H2O <=> L-Aspartate + Ammonia (R00485, EC 3.5.1.1). Catalysed by L-asparaginase: asg (LPC_3159).
* 3-Cyano-L-alanine => gamma-Glutamyl-beta-cyanoalanine. 3-Cyano-L-alanine + L-Glutamate <=> gamma-Glutamyl-beta-cyanoalanine + H2O (R03970, EC 2.3.2.2). Catalysed by gamma-glutamyltranspeptidase / glutathione hydrolase: LPC_2751.
* 3-Aminopropiononitrile => gamma-Glutamyl-beta-aminopropiononitrile. 3-Aminopropiononitrile + L-Glutamate <=> gamma-Glutamyl-beta-aminopropiononitrile + H2O (R03971, EC 2.3.2.2). Catalysed by gamma-glutamyltranspeptidase / glutathione hydrolase: LPC_2751.
* Glycine <=> L-Serine. 5,10-Methylenetetrahydrofolate + Glycine + H2O <=> Tetrahydrofolate + L-Serine (R00945, EC 2.1.2.1). Catalysed by glycine hydroxymethyltransferase: glyA (LPC_2567).
